Heme biosynthesis in Micrococcus luteus NCTC 2665

Genome GCF_000023205.1 (Actinomycetota); 11 of 14 orthologous groups present.

- GlnS, Glutamyl-tRNA synthetase (COG0008; EC 6.1.1.17): MLUT_RS12895 (WP_010079541.1, 328 aa), MLUT_RS15840 (WP_010078970.1, 525 aa)
  tRNA(Glu) + L-glutamate + ATP = L-glutamyl-tRNA(Glu) + AMP + diphosphate
- HemA, Glutamyl-tRNA reductase (COG0373; EC 1.2.1.70): MLUT_RS19120 (WP_010080565.1, 450 aa)
  (S)-4-amino-5-oxopentanoate + tRNA(Glu) + NADP(+) = L-glutamyl-tRNA(Glu) + NADPH + H(+)
- HemL, Glutamate-1-semialdehyde aminotransferase (COG0001; EC 5.4.3.8): MLUT_RS19065 (WP_010080578.1, 441 aa)
  (S)-4-amino-5-oxopentanoate = 5-aminolevulinate
- HemB, Delta-aminolevulinic acid dehydratase (porphobilinogen synthase) (COG0113; EC 4.2.1.24): MLUT_RS19070 (WP_010080577.1, 328 aa)
  2 5-aminolevulinate = porphobilinogen + 2 H2O + H(+)
- HemC, Porphobilinogen deaminase (COG0181; EC 2.5.1.61): MLUT_RS19095 (WP_012751002.1, 377 aa)
  4 porphobilinogen + H2O = hydroxymethylbilane + 4 NH4(+)
- HemD, Uroporphyrinogen-III synthase (COG1587; EC 4.2.1.75): MLUT_RS19090 (WP_012751001.1, 278 aa)
  hydroxymethylbilane = uroporphyrinogen III + H2O
- HemE, Uroporphyrinogen-III decarboxylase (COG0407; EC 4.1.1.37): MLUT_RS19115 (WP_010080566.1, 407 aa)
  uroporphyrinogen III + 4 H(+) = coproporphyrinogen III + 4 CO2
- HemN, Coproporphyrinogen III oxidase, SAM-dependent (COG0635; EC 1.3.98.3): MLUT_RS17715 (WP_010078616.1, 426 aa)
  coproporphyrinogen III + 2 S-adenosyl-L-methionine = protoporphyrinogen IX + 2 5'-deoxyadenosine + 2 L-methionine + 2 CO2
- HemY, Protoporphyrinogen IX oxidase (COG1232; EC 1.3.3.4): MLUT_RS19110 (WP_010080567.1, 502 aa)
  protoporphyrinogen IX + 3 O2 = protoporphyrin IX + 3 H2O2
- HemH, Protoheme ferro-lyase (ferrochelatase) (COG0276; EC 4.99.1.1): MLUT_RS19100 (WP_010080569.1, 449 aa)
- CysG2, Siroheme synthase (precorrin-2 oxidase/ferrochelatase domain) (COG1648; EC 1.3.1.76): MLUT_RS16530 (WP_010078842.1, 422 aa)
  precorrin-2 + NAD(+) = sirohydrochlorin + NADH + 2 H(+)
Not found in this genome: HemF (COG0408), FldA (COG0716), HemJ (COG1981)
